# Valine, leucine and isoleucine biosynthesis - Pseudarthrobacter sulfonivorans
KEGG pathway psul00290
Organism: Pseudarthrobacter sulfonivorans (Prokaryotes > Bacteria > Actinomycetota > Pseudarthrobacter)
Derived from the reference map by orthology, which does not show that the pathway is active here.
Class: Metabolism > Amino acid metabolism

## Valine/isoleucine biosynthesis, pyruvate => valine / 2-oxobutanoate => isoleucine (module M00019, complete in this genome)
1. Pyruvate => (S)-2-Acetolactate. (S)-2-Acetolactate + CO2 <=> 2 Pyruvate (R00226, EC 2.2.1.6). Catalysed by acetolactate synthase I/II/III large subunit: AU252_01025, AU252_01175, AU252_22320, AU252_19110, AU252_12450, AU252_12760, AU252_13855, AU252_05855; acetolactate synthase I/III small subunit: AU252_19115.
2. (S)-2-Acetolactate <=> 3-Hydroxy-3-methyl-2-oxobutanoic acid (R05071, EC 1.1.1.86). Catalysed by ketol-acid reductoisomerase: AU252_19120.
3. 3-Hydroxy-3-methyl-2-oxobutanoic acid <=> (R)-2,3-Dihydroxy-3-methylbutanoate. (R)-2,3-Dihydroxy-3-methylbutanoate + NADP+ <=> 3-Hydroxy-3-methyl-2-oxobutanoic acid + NADPH + H+ (R04440, EC 1.1.1.86). Catalysed by ketol-acid reductoisomerase: AU252_19120.
Alternative to steps 2-3: (S)-2-Acetolactate => (R)-2,3-Dihydroxy-3-methylbutanoate. (R)-2,3-Dihydroxy-3-methylbutanoate + NADP+ <=> (S)-2-Acetolactate + NADPH + H+ (R04439, EC 1.1.1.86). Catalysed by ketol-acid reductoisomerase: AU252_19120.
4. (R)-2,3-Dihydroxy-3-methylbutanoate => 3-Methyl-2-oxobutanoic acid. (R)-2,3-Dihydroxy-3-methylbutanoate <=> 3-Methyl-2-oxobutanoic acid + H2O (R04441, EC 4.2.1.9). Catalysed by dihydroxy-acid dehydratase: AU252_19105.
5. 3-Methyl-2-oxobutanoic acid => L-Valine. L-Valine + 2-Oxoglutarate <=> 3-Methyl-2-oxobutanoic acid + L-Glutamate (R01214, EC 2.6.1.42). Catalysed by branched-chain amino acid aminotransferase: AU252_19160.
6. New starting compound: 2-Oxobutanoate => (S)-2-Aceto-2-hydroxybutanoate. Pyruvate + 2-Oxobutanoate <=> (S)-2-Aceto-2-hydroxybutanoate + CO2 (R08648, EC 2.2.1.6). Catalysed by acetolactate synthase I/II/III large subunit: AU252_01025, AU252_01175, AU252_22320, AU252_19110, AU252_12450, AU252_12760, AU252_13855, AU252_05855; acetolactate synthase I/III small subunit: AU252_19115.
7. (S)-2-Aceto-2-hydroxybutanoate <=> (R)-3-Hydroxy-3-methyl-2-oxopentanoate (R05069, EC 1.1.1.86). Catalysed by ketol-acid reductoisomerase: AU252_19120.
8. (R)-3-Hydroxy-3-methyl-2-oxopentanoate <=> (R)-2,3-Dihydroxy-3-methylpentanoate. (R)-2,3-Dihydroxy-3-methylpentanoate + NADP+ <=> (R)-3-Hydroxy-3-methyl-2-oxopentanoate + NADPH + H+ (R05068, EC 1.1.1.86). Catalysed by ketol-acid reductoisomerase: AU252_19120.
9. (R)-2,3-Dihydroxy-3-methylpentanoate => (S)-3-Methyl-2-oxopentanoic acid. (R)-2,3-Dihydroxy-3-methylpentanoate <=> (S)-3-Methyl-2-oxopentanoic acid + H2O (R05070, EC 4.2.1.9). Catalysed by dihydroxy-acid dehydratase: AU252_19105.
10. (S)-3-Methyl-2-oxopentanoic acid => L-Isoleucine. L-Isoleucine + 2-Oxoglutarate <=> (S)-3-Methyl-2-oxopentanoic acid + L-Glutamate (R02199, EC 2.6.1.42). Catalysed by branched-chain amino acid aminotransferase: AU252_19160.

## Leucine biosynthesis, 2-oxoisovalerate => 2-oxoisocaproate (module M00432, complete in this genome)
1. 3-Methyl-2-oxobutanoic acid + Acetyl-CoA => alpha-Isopropylmalate. alpha-Isopropylmalate + CoA <=> Acetyl-CoA + 3-Methyl-2-oxobutanoic acid + H2O (R01213, EC 2.3.3.13). Catalysed by 2-isopropylmalate synthase: AU252_21335.
2. alpha-Isopropylmalate <=> (2R,3S)-3-Isopropylmalate. alpha-Isopropylmalate <=> 2-Isopropylmaleate + H2O (R03968, EC 4.2.1.33). Catalysed by 3-isopropylmalate/(R)-2-methylmalate dehydratase large subunit: AU252_19225; 3-isopropylmalate/(R)-2-methylmalate dehydratase small subunit: AU252_19230. Then: (2R,3S)-3-Isopropylmalate <=> 2-Isopropylmaleate + H2O (R04001, EC 4.2.1.33). Catalysed by 3-isopropylmalate/(R)-2-methylmalate dehydratase large subunit: AU252_19225; 3-isopropylmalate/(R)-2-methylmalate dehydratase small subunit: AU252_19230.
3. (2R,3S)-3-Isopropylmalate => 4-Methyl-2-oxopentanoate. (2R,3S)-3-Isopropylmalate + NAD+ <=> (2S)-2-Isopropyl-3-oxosuccinate + NADH + H+ (R04426, EC 1.1.1.85). Catalysed by 3-isopropylmalate dehydrogenase: AU252_19155. Then: 4-Methyl-2-oxopentanoate + CO2 <=> (2S)-2-Isopropyl-3-oxosuccinate (R01652). Non-enzymatic.

## Isoleucine biosynthesis, pyruvate => 2-oxobutanoate (module M00535, partly present)
1. Pyruvate => (R)-2-Methylmalate. Reaction R07399. No gene is listed for this step.
2. (R)-2-Methylmalate => 2-Methylmaleate. (R)-2-Methylmalate <=> 2-Methylmaleate + H2O (R03896, EC 4.2.1.35). Catalysed by 3-isopropylmalate/(R)-2-methylmalate dehydratase large subunit: AU252_19225; 3-isopropylmalate/(R)-2-methylmalate dehydratase small subunit: AU252_19230.
3. 2-Methylmaleate => D-erythro-3-Methylmalate. 2-Methylmaleate + H2O <=> D-erythro-3-Methylmalate (R03898, EC 4.2.1.35). Catalysed by 3-isopropylmalate/(R)-2-methylmalate dehydratase large subunit: AU252_19225; 3-isopropylmalate/(R)-2-methylmalate dehydratase small subunit: AU252_19230.
4. D-erythro-3-Methylmalate => 2-Oxobutanoate. 2-Oxobutanoate + CO2 + NADH + H+ <=> D-erythro-3-Methylmalate + NAD+ (R00994, EC 1.1.1.85). Catalysed by 3-isopropylmalate dehydrogenase: AU252_19155.

## Further reactions
L-Threonine => 2-Oxobutanoate. L-Threonine <=> 2-Oxobutanoate + Ammonia (R00996, EC 4.3.1.19). Catalysed by threonine dehydratase: AU252_13625, AU252_04295.
3-Methyl-2-oxobutanoic acid <=> L-Valine. L-Valine + Pyruvate <=> 3-Methyl-2-oxobutanoic acid + L-Alanine (R01215, EC 2.6.1.66). Catalysed by alanine-synthesizing transaminase: AU252_17580.
L-Leucine <=> 4-Methyl-2-oxopentanoate. L-Leucine + 2-Oxoglutarate <=> 4-Methyl-2-oxopentanoate + L-Glutamate (R01090, EC 2.6.1.42). Catalysed by branched-chain amino acid aminotransferase: AU252_19160.

## Modules complete in this genome
Valine/isoleucine biosynthesis, pyruvate => valine / 2-oxobutanoate => isoleucine (M00019)
Isoleucine biosynthesis, threonine => 2-oxobutanoate => isoleucine (M00570)
Leucine biosynthesis, 2-oxoisovalerate => 2-oxoisocaproate (M00432)
